# Viral myocarditis - Rhinolophus ferrumequinum (greater horseshoe bat)
KEGG pathway rfq05416
Organism: Rhinolophus ferrumequinum (greater horseshoe bat) (Eukaryotes > Animals > Mammals > Chiroptera)
Derived from the reference map by orthology, which does not show that the pathway is active here.
Class: Human Diseases > Cardiovascular disease

Myocarditis is a cardiac disease associated with inflammation and injury of the myocardium. It results from various etiologies, both noninfectious and infectious, but coxsackievirus B3 (CVB3) is still considered the dominant etiological agent. Myocarditis may be caused by direct cytopathic effects of virus, a pathologic immune response to persistent virus, or autoimmunity triggered by the viral infection. The virus enters the myocyte through internalization of the coxsackie-adenoviral receptor (CAR) and its coreceptor, decay-accelerating factor (DAF). Viral proteases cleave various proteins in the host cell. One example is viral protease 2A, which cleaves eukaryote initiation factor 4G (eIF4G) and the dystrophin protein, resulting in a complete shutdown of cap-dependent RNA translation and cytoskeletal destruction in infected cardiomyocytes, respectively. CVB3 also cleaves the member of the Bcl-2 family Bid, leading to apoptosis. CVB3 infection also induces the cleavage of cyclin D protein through a proteasome-dependent pathway, leading to the host cell-growth arrest. Viral infection and necrosis of myocytes may lead to the release of intracellular antigens, resulting in activation of self-reactive T cells. CVB infection is a significant cause of dilated cardiomyopathy (DCM) as well as myocarditis. Epidemiologically, myocarditis underlies a significant portion of patients with DCM.

Interactions and regulation (reference wiring, genes placed by orthology):
* LAMA1/LAMA2 binds DAG1.
* DAG1 binds DAG1.
* DAG1 binds DMD (missing interaction).
* DAG1 binds the complex of SGCD + SGCG/SGCZ + SGCB + SGCA/SGCE.
* DMD binds ACTG1/ACTB (missing interaction).
* 117015119 [MHC2] group (117015119 [MHC2], 117015356 [MHC2], 117016873 [MHC2], 117016880 [MHC2], 117016884 [MHC2], 117020172 [MHC2], 117020208 [MHC2], 117020364 [MHC2], 117020754 [MHC2], 117020887 [MHC2], 117020899 [MHC2]) activates 117017992 [TRBV].
* CD55 indirectly activates FYN and ABL1/ABL2.
* FYN activates CAV1 by phosphorylation.
* ABL1/ABL2 activates RAC1/RAC2/RAC3.
* SSPN binds the complex of SGCD + SGCG/SGCZ + SGCB + SGCA/SGCE.
* CAV3 binds NOS1.
* NOS1 binds the complex of SNTA1/SNTB1/SNTB2 + DTNA + DMD.
* CD40LG activates CD40.
* 117015736 [MHC1] group (117015736 [MHC1], 117016891 [MHC1], 117017037 [MHC1], 117017804 [MHC1], 117018545 [MHC1], 117018863 [MHC1], 117019974 [MHC1], 117020241 [MHC1], 117020242 [MHC1], 117020243 [MHC1], 117020244 [MHC1], 117020250 [MHC1], 117020264 [MHC1], 117020383 [MHC1]) activates 117017992 [TRBV].
* CD80/CD86 activates CD28.
* ICAM1 activates ITGAL/ITGB2.
* CASP8 activates BID.
* BID indirectly activates 117012310 [CYC] group (117012310 [CYC], 117017381 [CYC], 117025500 [CYC], 117026373 [CYC], 117026697 [CYC], 117030474 [CYC]).
* 117012310 [CYC] group activates CASP9.
* CASP9 activates CASP3.

Genes:
* CASP3 (117021507): caspase-3 isoform X1 [K02187; EC 3.4.22.56]
* CD40 (117015694): tumor necrosis factor receptor superfamily member 5 [K03160]
* CD40LG (117031705): CD40 ligand isoform X1 [K03161]
* EIF4G3 (117026764): translation initiation factor 4G [K03260]
* EIF4G2 (117029679): translation initiation factor 4G [K03260]
* EIF4G1 (117034154): translation initiation factor 4G [K03260]
* CD55 (117015276): complement decay-accelerating factor isoform X1 [K04006]
* RAC1 (117016447): ras-related C3 botulinum toxin substrate 1 [K04392]
* CASP8 (117025976): caspase-8 [K04398; EC 3.4.22.61]
* CASP9 (117027311): caspase-9 isoform X1 [K04399; EC 3.4.22.62]
* CCND1 (117030194): G1/S-specific cyclin-D1 [K04503]
* BID (117028334): BH3-interacting domain death agonist [K04726]
* CD80 (117038730): LOW QUALITY PROTEIN: T-lymphocyte activation antigen CD80 [K05412]
* CD86 (117035518): T-lymphocyte activation antigen CD86 isoform X1 [K05413]
* LAMA1 (117011961): laminin subunit alpha-1 [K05637]
* LAMA2 (117020214): laminin subunit alpha-2 isoform X1 [K05637]
* ACTG1 (117013189): actin, cytoplasmic 2 [K05692]
* ACTB (117016810): actin, cytoplasmic 1 [K05692]
* FYN (117020052): tyrosine-protein kinase Fyn isoform X1 [K05703; EC 2.7.10.2]
* ITGAL (117019780): integrin alpha-L isoform X1 [K05718]
* DAG1 (117036651): dystroglycan 1 [K06265]
* CAV1 (117018071): caveolin 1 [K06278]
* ITGB2 (117036801): integrin beta-2 [K06464]
* CD28 (117026063): T-cell-specific surface glycoprotein CD28 [K06470]
* ICAM1 (117038369): intercellular adhesion molecule 1 isoform X1 [K06490]
* ABL1 (117031775): tyrosine-protein kinase ABL1 isoform X1 [K06619; EC 2.7.10.2]
* 117015736: class I histocompatibility antigen, Gogo-B*0101 alpha chain-like [K06751]
* 117016891: H-2 class I histocompatibility antigen, Q8 alpha chain-like isoform X1 [K06751]
* 117017037: BOLA class I histocompatibility antigen, alpha chain BL3-7-like [K06751]
* 117017804: patr class I histocompatibility antigen, A-126 alpha chain-like [K06751]
* 117018545: popy Class I histocompatibility antigen, A-1 alpha chain-like [K06751]
* 117018863: patr class I histocompatibility antigen, A-126 alpha chain-like isoform X1 [K06751]
* 117019974: popy Class I histocompatibility antigen, A-1 alpha chain-like isoform X1 [K06751]
* 117020241: patr class I histocompatibility antigen, A-126 alpha chain-like [K06751]
* 117020242: class I histocompatibility antigen, Gogo-B*0102 alpha chain-like isoform X1 [K06751]
* 117020243: class I histocompatibility antigen, Gogo-B*0102 alpha chain-like isoform X1 [K06751]
* 117020244: class I histocompatibility antigen, Gogo-B*0103 alpha chain-like isoform X1 [K06751]
* 117020250: class I histocompatibility antigen, Gogo-B*0101 alpha chain-like [K06751]
* 117020264: HLA class I histocompatibility antigen, A alpha chain-like [K06751]
* 117020383: patr class I histocompatibility antigen, A-126 alpha chain-like isoform X1 [K06751]
* 117015119: HLA class II histocompatibility antigen, DO alpha chain [K06752]
* 117015356: HLA class II histocompatibility antigen, DP beta 1 chain-like [K06752]
* 117016873: HLA class II histocompatibility antigen, DQ beta 1 chain-like [K06752]
* 117016880: HLA class II histocompatibility antigen, DQ beta 1 chain-like [K06752]
* 117016884: HLA class II histocompatibility antigen, DQ alpha 2 chain-like [K06752]
* 117020172: DLA class II histocompatibility antigen, DR-1 beta chain-like isoform X1 [K06752]
* 117020208: DLA class II histocompatibility antigen, DR-1 beta chain-like [K06752]
* 117020364: HLA class II histocompatibility antigen, DP alpha 1 chain [K06752]
* 117020754: HLA class II histocompatibility antigen, DR alpha chain [K06752]
* 117020887: HLA class II histocompatibility antigen, DO beta chain isoform X1 [K06752]
* 117020899: HLA class II histocompatibility antigen, DQ alpha 2 chain-like [K06752]
* CXADR (117034849): coxsackievirus and adenovirus receptor [K06788]
* 117024085: immunoglobulin heavy chain [K06856]
* PRF1 (117035789): perforin-1 isoform X1 [K07818]
* RAC2 (117029121): ras-related C3 botulinum toxin substrate 2 [K07860]
* RAC3 (117012711): ras-related C3 botulinum toxin substrate 3 isoform X1 [K07861]
* 117012310: cytochrome c [K08738]
* 117017381: cytochrome c-like [K08738]
* 117025500: cytochrome c, testis-specific [K08738]
* 117026373: cytochrome c-like [K08738]
* 117026697: cytochrome c homolog [K08738]
* 117030474: cytochrome c [K08738]
* ABL2 (117014852): tyrosine-protein kinase ABL2 isoform X1 [K08887; EC 2.7.10.2]
* DMD (117024236): dystrophin [K10366]
* 117017992: T-cell receptor beta chain V region [K10785]
* SGCD (117016708): delta-sarcoglycan [K12563]
* SGCG (117021099): gamma-sarcoglycan [K12564]
* SGCA (117014084): alpha-sarcoglycan [K12565]
* SGCB (117022219): beta-sarcoglycan [K12566]
* CAV3 (117036996): caveolin 3 [K12959]
* NOS1 (117017522): nitric oxide synthase, brain isoform X1 [K13240; EC 1.14.13.39]
* MYH6 (117022948): myosin-6 [K17751]
* MYH7 (117022949): myosin-7 [K17751]
* SSPN (117029251): sarcospan [K22194]
* SNTA1 (117016117): alpha-syntrophin [K24063]
* SNTB1 (117033673): beta-syntrophin [K24064]
* SNTB2 (117035555): beta-syntrophin [K24064]
* DTNA (117038768): dystrobrevin alpha [K26998]
* SGCE (117012483): epsilon-sarcoglycan [K27061]
* SGCZ (117021438): zeta-sarcoglycan [K27062]
